Pentose and glucuronate interconversions in Wolbachia sp. subsp. Drosophila simulans (strain wRi)
Subsystem of Path2Models BMID000000141923, a genome-scale metabolic model of Wolbachia sp. subsp. Drosophila simulans (strain wRi). It holds 2 reactions and 6 genes.
The model assigns no subsystems; reactions are grouped by the KEGG pathway of their KEGG reaction, so a group may be only a fragment of its pathway. Arrows are two-way because the pipeline did not curate directions.

reaction | equation | compartment | EC | gene rule | PMID
MNXR4653_i: D-Ribulose-5-phosphate 3-epimerase | D-xylulose 5-phosphate(2-) <=> D-ribulose 5-phosphate(2-) | intracellular | 5.1.3.1 | WRi_006530 or MetaCyc_GHAN_611_MONOMER | -
MNXR24865_i: UDP-glucose:NAD+ 6-oxidoreductase | H2O + UDP-D-glucose(2-) + 2 NAD(+) <=> 3 H(+) + 2 NADH(2-) + UDP-alpha-D-glucuronate(3-) | intracellular | 1.1.1.22 | WRi_005820 or WRi_010480 or MetaCyc_GHAN_544_MONOMER or MetaCyc_GHAN_986_MONOMER | -